Polycomb repressive complex - Apis dorsata (giant honeybee)
KEGG pathway adr03083
Organism: Apis dorsata (giant honeybee) (Eukaryotes > Animals > Insects > Hymenoptera)
The steps and any description are KEGG's general ones. This genome's genes are matched to them by orthology.
Only part of this genome's gene assignments is listed here.
Class: Genetic Information Processing > Chromosome

Genes
* SkpA (102676796): S-phase kinase-associated protein 1 [K03094]
* CkIIbeta (102681114): casein kinase II subunit beta [K03115]
* Max (102680329): Max protein [K04453]
* 102675162: E1A/CREB-binding protein [K04498; EC 2.3.1.48]
* Dp (102671605): transcription factor Dp-1 [K04683]
* HDAC1 (102680712): histone deacetylase 1/2 [K06067; EC 3.5.1.98]
* eff (102671611): ubiquitin-conjugating enzyme E2-17 kDa [K06689; EC 2.3.2.23]
* calypso (102675365): ubiquitin carboxyl-terminal hydrolase BAP1 [K08588; EC 3.4.19.12]
* 102678164: transcription factor YY [K09201]
* FoxK (102673173): forkhead box protein K [K09404]
* sxc (102678868): protein O-GlcNAc transferase [K09667; EC 2.4.1.255]
* 102675287: F-box and leucine-rich repeat protein 10/11 [K10276; EC 1.14.11.27]
* Sce (102672791): E3 ubiquitin-protein ligase RNF1/2 [K10695; EC 2.3.2.27]
* Caf1-55 (102679983): histone-binding protein RBBP4 [K10752]
* E(z) (102678011): [histone H3]-lysine27 N-trimethyltransferase EZH2 [K11430; EC 2.1.1.356]
* 102676923: chromobox protein 8 [K11455]
* 102671218: polyhomeotic-like protein 1 [K11456]
* Scm (102678830): polycomb protein SCMH1 [K11461]
* 102681505: polycomb protein EED [K11462]
* Su(z)12 (102675527): polycomb protein SUZ12 [K11463]
* RYBP (102671529): YY1-associated factor 2 [K11468]
* Asx (102674325): additional sex combs-like protein [K11471]
* Jarid2 (102670993): protein Jumonji [K11478]
* aurB (102675962): aurora kinase B [K11479; EC 2.7.11.1]
* Pcl (102671196): metal regulatory transcription factor 2 [K11485]
* l(3)73Ah (102674676): polycomb group RING finger protein 3 [K11488]
* wap (102680496): DDB1- and CUL4-associated factor 7 [K11805]
* Usp7 (102680458): ubiquitin carboxyl-terminal hydrolase 7 [K11838; EC 3.4.19.12]
* Usp16-45 (102673523): ubiquitin carboxyl-terminal hydrolase 16/45 [K11844; EC 3.4.19.12]
* 102670898: pre-rRNA-processing protein IPI1 [K14827]
* wds (102681996): COMPASS component SWD3 [K14963]
* Hcf (102678818): host cell factor 1 [K14966]
* jing (102678046): zinc finger protein AEBP2 [K17452]
* 102678499: methyl-CpG-binding domain protein 5 [K23219]
* 102674558: scm-like with four MBT domains protein [K26269]
